Pathway: Vitamin B6 metabolism - Aedes albopictus (Asian tiger mosquito)
KEGG pathway aalb00750
Organism: Aedes albopictus (Asian tiger mosquito) (Eukaryotes > Animals > Insects > Diptera)
Projected from a reference pathway through KEGG orthologs, so not all of it need apply to this organism.
Class: Metabolism > Metabolism of cofactors and vitamins

Reactions:
- 2-Oxo-3-hydroxy-4-phosphobutanoate <=> O-Phospho-4-hydroxy-L-threonine. O-Phospho-4-hydroxy-L-threonine + 2-Oxoglutarate <=> 2-Oxo-3-hydroxy-4-phosphobutanoate + L-Glutamate (R05085, EC 2.6.1.52). Catalysed by phosphoserine aminotransferase: 109423534.
- Pyridoxine phosphate => Pyridoxal phosphate. Pyridoxine phosphate + Oxygen <=> Hydrogen peroxide + Pyridoxal phosphate (R00278, EC 1.4.3.5). Catalysed by pyridoxamine 5'-phosphate oxidase: 109416440, 109622371, 115258213.
- Pyridoxal => Pyridoxal phosphate. ATP + Pyridoxal <=> ADP + Pyridoxal phosphate (R00174, EC 2.7.1.35). Catalysed by pyridoxine kinase: 109398044, 109431683, 115267504.
- Pyridoxal phosphate => Pyridoxal. Pyridoxal phosphate + H2O <=> Pyridoxal + Orthophosphate (R00173, EC 3.1.3.74). Catalysed by pyridoxal phosphate phosphatase PHOSPHO2: 109404509, 109406294.
- Pyridoxine <=> Pyridoxal. Pyridoxine + Oxygen <=> Pyridoxal + Hydrogen peroxide (R01711, EC 1.4.3.5). Catalysed by pyridoxamine 5'-phosphate oxidase: 109416440, 109622371, 115258213.
- Pyridoxine => Pyridoxine phosphate. ATP + Pyridoxine <=> ADP + Pyridoxine phosphate (R01909, EC 2.7.1.35). Catalysed by pyridoxine kinase: 109398044, 109431683, 115267504.
- Pyridoxine phosphate => Pyridoxine. Pyridoxine + Orthophosphate <=> Pyridoxine phosphate + H2O (R01911, EC 3.1.3.74). Catalysed by pyridoxal phosphate phosphatase PHOSPHO2: 109404509, 109406294.
- Pyridoxamine phosphate => Pyridoxal phosphate. Pyridoxamine phosphate + H2O + Oxygen <=> Pyridoxal phosphate + Ammonia + Hydrogen peroxide (R00277, EC 1.4.3.5). Catalysed by pyridoxamine 5'-phosphate oxidase: 109416440, 109622371, 115258213.
- Pyridoxamine <=> Pyridoxal. Pyridoxamine + H2O + Oxygen <=> Pyridoxal + Ammonia + Hydrogen peroxide (R01710, EC 1.4.3.5). Catalysed by pyridoxamine 5'-phosphate oxidase: 109416440, 109622371, 115258213.
- Pyridoxamine => Pyridoxamine phosphate. ATP + Pyridoxamine <=> ADP + Pyridoxamine phosphate (R02493, EC 2.7.1.35). Catalysed by pyridoxine kinase: 109398044, 109431683, 115267504.
- Pyridoxamine phosphate => Pyridoxamine. Pyridoxamine + Orthophosphate <=> Pyridoxamine phosphate + H2O (R02494, EC 3.1.3.74). Catalysed by pyridoxal phosphate phosphatase PHOSPHO2: 109404509, 109406294.
